# Lipid metabolism > phytosterol biosynthesis > phytosterol C4-demethylation complex > sterone ketoreductase component SKR

Organism: Sorghum bicolor
Source: MapMan bin assignment (PLAZA 5.0)

Genes assigned to this bin (7):
- LOC8070046 (NADPH-dependent aldehyde reductase-like protein, chloroplastic)
- LOC8081173 (NADPH-dependent aldehyde reductase-like protein, chloroplastic)
- LOC8082737 (NADPH-dependent aldehyde reductase-like protein, chloroplastic)
- LOC8059284 (NADPH-dependent aldehyde reductase-like protein, chloroplastic)
- LOC8059286 (NADPH-dependent aldehyde reductase-like protein, chloroplastic)
- LOC8059285 (NADPH-dependent aldehyde reductase-like protein, chloroplastic)
- LOC8054561 (NADPH-dependent aldehyde reductase-like protein, chloroplastic)

Identifier: 5.5.2.4
Parent bin: Lipid metabolism > phytosterol biosynthesis > phytosterol C4-demethylation complex
